benzoyl-β-D-glucopyranose biosynthesis

Organism: Setaria italica
Source: SetariaCyc table of 20230103 (computationally predicted pathway/genome database)

Reaction steps:
1. benzoate + UDP-α-D-glucose => benzoyl-β-D-glucopyranose + UDP (EC 2.4.1; RXN-11660)
   enzyme: UDP-glucose: benzoate glucosyltransferase, encoded by Seita.1G017200, Seita.7G038300, Seita.3G127100, Seita.2G275500

Genes (4): Seita.1G017200, Seita.7G038300, Seita.3G127100, Seita.2G275500

Identifier: PWY-7468
Synonyms: benzoyl-β-D-glucose biosynthesis
Pathway class: Phenylpropanoid Derivative Biosynthesis
Linked pathways: benzoate -> benzoate biosynthesis I (CoA-dependent, β-oxidative)
Evidence in the reference record: experimental
References: PMID 16995908, 22639586, 21876149, 21443624, 20835386, 10536024, 15148404, 20040536, 23532069, 23258535

Summary (from the reference record of this pathway):
Avenacins are triterpene glucosides which act as phytoalexins and allelopathic agents conferring resistance against soil-borne pathogens and influencing the development of close neighbors [PMID 10536024, 16995908]. The occurrence of the phytoalexic avenacins appears to be restricted to the genus Avena which is an expression of a highly specialized defense biochemistry. In general, triterpenes are valued compounds with a wide range of commercial applications and because of that in the focus of metabolic engineering. One of the major goals is to re-introduce lost traits of resistance into cultivated crops [PMID 22639586]. As a general rule genes in plant biochemical pathways, unlike bacterial biochemical pathways, have been regarded as unlinked. However, the avenacin biosynthesis appears to be carried out by an avenacin biosynthetic gene cluster which implies a high degree of coordination regarding avenacin synthesis, transport and sequestration, all of which must be precisely orchestrated in time and space between different cell organelles and compartments [PMID 21876149, 15148404, 21443624, 20040536]. The formation of benzoyl-β-D-glucopyranose (this pathway) as acyl-donor is critical for the biosynthesis of avenacin A-2 (see avenacin A-2 biosynthesis) and the other benzoate acylated avenacin, i.e. avenacin B-2. It has been demonstrated that the C-21 acylation of the avenacin skeleton is pivotal for the biological activity of this antimicrobial agent [PMID 20835386]. The glucosylation of benzoate is catalyzed by two glucosyltransferases, SAD10 (UGT74H5) and UGT74H6 which are capable to glucosylate both anthranilate and benzoate. SAD10 appears to be included in the avenacin biosynthetic gene cluster but UGT74H6, although catalyzing the same reaction, albeit with lower efficiency, may have other or additional biochemical functions in Avena [PMID 23258535]. Co-expression of three SAD gens, i.e. SAD9 (anthranilate N-methyltransferase), SAD10 (N-methylanthranilate glucosyltransferase) and SAD7 (des-acyl avenacin A acyltransferase) demonstrated that those SAD genes are involved in consecutive steps of the acylation of avenacin and that a loss of any of them resulted in enhanced disease susceptibility of the respective mutant [PMID 23532069].
